MapMan bin: Photosynthesis > calvin cycle > fructose 1,6-bisphosphate aldolase
Species: Setaria viridis
Database: MapMan bin assignment (PLAZA 5.0)
Identifier: 1.2.5
Parent bin: Photosynthesis > calvin cycle

Genes assigned to this bin (3):
- LOC117833916 (fructose-bisphosphate aldolase, chloroplastic)
- LOC117854880 (fructose-bisphosphate aldolase 3, chloroplastic)
- LOC117863190 (fructose-bisphosphate aldolase, chloroplastic)
